Organism: Danio rerio

Receptors in cell-cell communication lists:
- edar: listed by CellChatDB, ConnectomeDB2025; [this ligand] signalling; secreted signaling; KEGG: mmu04060; inferred from the human pair; PMID 11039935, 11309369
- si:dkey-204l11.1: listed by ConnectomeDB2025; inferred from the human pair; PMID 11039935, 12270937

Ligand: eda